Nucleotide metabolism > purines > GMP biosynthesis > IMP dehydrogenase (IMPDH)
Anthoceros agrestis, MapMan bin assignment (PLAZA 5.0)

Identifier: 6.1.2.2
Parent bin: Nucleotide metabolism > purines > GMP biosynthesis

Genes assigned to this bin (1):
- AagrBONN_evm.TU.Sc2ySwM_362.951
